5-methoxycarbonylmethyl-2-thiouridine-tRNA biosynthesis in Thalassiosira oceanica

Class: tRNA modification. Proteins placed by automatic annotation (unreviewed entries).

Member: tRNA carboxymethyluridine synthase (EC 2.3.1.311). Genes: THAOC_26764 (K0RJ87)
  uridine(34) in tRNA + acetyl-CoA + S-adenosyl-L-methionine + H2O = 5-(carboxymethyl)uridine(34) in tRNA + 5'-deoxyadenosine + L-methionine + CoA + 2 H(+) [RHEA:61020]
Other members. Genes: THAOC_12834 (K0SMQ0), THAOC_07599 (K0SX48), THAOC_03215 (K0TL79)
